L-lysine degradation via saccharopine pathway in Cryptococcus neoformans H99

Class: Amino-acid degradation. Proteins placed by automatic annotation (unreviewed entries).

Other members. Genes: CNAG_03596 (J9VKF8), CNAG_00247 (J9VL43)
